FAD biosynthesis in Thiobacillus denitrificans

Class: Cofactor biosynthesis. Proteins placed by automatic annotation (unreviewed entries).

Sub-pathway: FAD from FMN
Step 1 of 1: FAD synthase (EC 2.7.7.2); riboflavin kinase (EC 2.7.1.26). Genes: ABW22_09440 (A0A106BNZ0)
  FMN + ATP + H(+) = FAD + diphosphate [RHEA:17237]
  riboflavin + ATP = FMN + ADP + H(+) [RHEA:14357]
